Organism: Rattus norvegicus

Ligands in cell-cell communication lists:
Cdh10: listed by ConnectomeDB2025; inferred from the human pair; PMID 29742438
[this receptor] (Cadherin-6): listed by ConnectomeDB2025; inferred from the human pair; PMID 29742438
Cdh9: listed by ConnectomeDB2025; inferred from the human pair; PMID 29742438

Receptor: Cdh6
Protein name: Cadherin-6